Organism: Solanum tuberosum
Source: MapMan bin assignment (Mercator4 v7, UniTato)

Genes assigned to this bin (1):
- Soltu.DM.02G023230

MapMan bin: 18 > 13 > 2 > 1
Identifier: 18.13.2.1
Parent bin: 18 > 13 > 2
